Organism: Brassica rapa
Source: MapMan bin assignment (PLAZA 5.0)

Genes assigned to this bin (1):
- BraA08t35010Z

MapMan bin: Protein biosynthesis > ribosome biogenesis > rRNA biosynthesis > rRNA transcription > rDNA transcriptional regulator (NOF1)
Identifier: 17.1.1.1.2
Parent bin: Protein biosynthesis > ribosome biogenesis > rRNA biosynthesis > rRNA transcription
